One subsystem of Path2Models BMID000000141373, a genome-scale metabolic model of Encephalitozoon cuniculi (strain GB-M1): 1 reaction and 1 gene.
The model assigns no subsystems; reactions are grouped by the KEGG pathway of their KEGG reaction, so a group may be only a fragment of its pathway. Arrows are two-way because the pipeline did not curate directions.

- Dolichyl phosphate D-mannose + Protein serine <=> MNXM7893 + Dolichyl phosphate in the intracellular. MNXR48822_i (EC 2.4.1.109), encoded by ECU02_1300.

Subsystem: Other types of O-glycan biosynthesis